Organism: Sorghum bicolor
Source: MapMan bin assignment (PLAZA 5.0)

Genes assigned to this bin (5):
- LOC8062241 (guanine nucleotide-binding protein subunit gamma 1)
- LOC8062748 (keratin-associated protein 5-1)
- LOC8069946 (guanine nucleotide-binding protein subunit gamma 2)
- LOC8080425 (guanine nucleotide-binding protein subunit gamma 3)
- LOC8080637 (keratin-associated protein 5-2)

MapMan bin: Multi-process regulation > G-protein-dependent signalling > heterotrimeric G-protein complex > component gamma
Identifier: 27.9.2.4
Parent bin: Multi-process regulation > G-protein-dependent signalling > heterotrimeric G-protein complex
